Organism: Paremcibacter congregatus. Proteins placed by automatic annotation (unreviewed entries).

Sub-pathway: 7,8-dihydroneopterin triphosphate from GTP
Step 1 of 1: GTP cyclohydrolase I (EC 3.5.4.16). Genes: folE (CRD36_04555, A0A2G4YUD8)
  GTP + H2O = 7,8-dihydroneopterin 3'-triphosphate + formate + H(+) [RHEA:17473]

Pathway: 7,8-dihydroneopterin triphosphate biosynthesis (cofactor biosynthesis) in Paremcibacter congregatus.
